# Cobalamin transport and metabolism - Pseudomonas zeae
KEGG pathway pze04980
Organism: Pseudomonas zeae (Prokaryotes > Bacteria > other Gammaproteobacteria > Pseudomonas)
Derived from the reference map by orthology, which does not show that the pathway is active here.
Class: Organismal Systems > Digestive system

Interactions and regulation (reference wiring, genes placed by orthology):
  Key: -> activation, -| inhibition, => induced expression, =| repressed expression, --- binding, -+- dissociation, ..> indirect effect, -/- lost interaction, ... state change.
  HU754_023345 [MMAB] -> Cob(II)alamin (binding/association)

Genes:
  HU754_023345: cob(I)yrinic acid a,c-diamide adenosyltransferase [K00798; EC 2.5.1.17]
  metH (HU754_013100): methionine synthase [K00548; EC 2.1.1.13]
